(+)-camphor biosynthesis

Organism: Solanum lycopersicum
Source: TomatoCyc table of 20230103 (computationally predicted pathway/genome database)

Steps:
1. geranyl diphosphate => (+)-bornyl-diphosphate (EC 5.5.1.8; GERANYL-DIPHOSPHATE-CYCLASE-RXN)
   no enzyme is linked to this step in the database
2. (+)-bornyl-diphosphate + H2O => (+)-borneol + diphosphate (EC 3.1.3; RXN-13046)
   no enzyme is linked to this step in the database
3. (+)-borneol + NAD+ => (+)-camphor + NADH + H+ (EC 1.1.1.198; +-BORNEOL-DEHYDROGENASE-RXN)
   enzyme: (+)-borneol dehydrogenase, encoded by Solyc01g005500.3, Solyc08g028690.4, Solyc10g083170.2, Solyc10g150150.1, Solyc12g056600.3, Solyc12g056700.2

Genes (6): Solyc01g005500, Solyc08g028690, Solyc10g083170, Solyc10g150150, Solyc12g056600, Solyc12g056700

Identifier: PWY-6990
Synonyms: (R)-camphor biosynthesis
Pathway class: Camphor Biosynthesis
Linked pathways: geranyl diphosphate -> geranyl diphosphate biosynthesis
Evidence in the reference record: computational

Summary (from the reference record of this pathway):
Camphor is a bicyclic monoterpene with a characteristic pungent odor and taste. Two enantiomers occur naturally - (+)-camphor, which is produced by several trees, including the camphor tree (Cinnamomum camphora), and (-)-camphor, which is found in essential oils of several plants (see (-)-camphor biosynthesis). (+)-camphor is one of the major components of the volatile oil of sage (Salvia officinalis), where it appears to function as a phytotoxin inhibiting the growth of competing grasses. Immature sage leaves synthesize and accumulate camphor most rapidly, and the camphor content of the leaves increases as they expand [PMID 16661761]. The first proposal for a pathway for (+)-camphor biosynthesis suggested that neryl diphosphate was converted to (+)-borneol, which was then dehydrogenated to camphor [PMID 10906]. Subsequent studies showed that a cyclic pyrophosphate intermediate was involved [PMID 921300] and that the preferred precursor was geranyl diphosphate, rather than neryl diphosphate [PMID 42356], leading to the pathway described here. The first pathway enzyme to be partially purifed and characterized was (+)-borneol dehydrogenase, which catalyzes the last step in the pathway [PMID 677891]. This was followed by a partial purification of (+)-bornyl-diphosphate diphosphatase [PMID 42357] and (+)-bornyl diphosphate synthase [PMID 42356, 9614092].
